One subsystem of Gut microbiome atlas model msp_1995, a genome-scale metabolic model of unclassified RF39 Mollicutes (metagenomic species pangenome msp_1995): 124 reactions.
The model file names no subsystems; reactions are grouped by the subsystem or pathway that their identifiers have in BiGG, VMH, KEGG or MetaCyc, so a group may be only a fragment of its pathway.

1. t_Cl
   Cl- [boundary] <=> Cl- [cytosol]

2. t_Sulfate
   Sulfate [boundary] <=> Sulfate [cytosol]

3. t_Cu2+
   Cu2+ [boundary] <=> Cu2+ [cytosol]

4. t_Mg
   Mg [boundary] <=> Mg [cytosol]

5. t_Ca2+
   Ca2+ [boundary] <=> Ca2+ [cytosol]

6. t_NH3
   NH3 [boundary] <=> NH3 [cytosol]

7. t_H2O
   H2O [boundary] <=> H2O [cytosol]

8. t_Biomass
   Biomass [boundary] <=> Biomass [cytosol]

9. t_D-Lactate
   D-Lactate [boundary] <=> D-Lactate [cytosol]

10. t_Formate
   Formate [boundary] <=> Formate [cytosol]

11. t_Phosphate
   Phosphate [boundary] <=> Phosphate [cytosol]

12. t_Propionate
   Propionate [boundary] <=> Propionate [cytosol]

13. t_O2
   O2 [boundary] <=> O2 [cytosol]

14. t_D-Glucose
   D-Glucose [boundary] <=> D-Glucose [cytosol]

15. t_CO2
   CO2 [boundary] <=> CO2 [cytosol]

16. t_Acetate
   Acetate [boundary] <=> Acetate [cytosol]

17. t_Succinate
   Succinate [boundary] <=> Succinate [cytosol]

18. t_(S,S)-2,3-Butanediol
   (S,S)-2,3-Butanediol [boundary] <=> (S,S)-2,3-Butanediol [cytosol]

19. t_H2S
   H2S [boundary] <=> H2S [cytosol]

20. t_Fe2
   Fe2+ [boundary] <=> Fe2+ [cytosol]

21. t_fe3
   fe3 [boundary] <=> fe3 [cytosol]

22. t_Adenosine
   Adenosine [boundary] <=> Adenosine [cytosol]

23. t_AMP
   AMP [boundary] <=> AMP [cytosol]

24. t_Choline
   Choline [boundary] <=> Choline [cytosol]

25. t_Cytidine
   Cytidine [boundary] <=> Cytidine [cytosol]

26. t_Cytosine
   Cytosine [boundary] <=> Cytosine [cytosol]

27. t_DAlanine
   D-Alanine [boundary] <=> D-Alanine [cytosol]

28. t_Deoxyadenosine
   Deoxyadenosine [boundary] <=> Deoxyadenosine [cytosol]

29. t_Deoxycytidine
   Deoxycytidine [boundary] <=> Deoxycytidine [cytosol]

30. t_Deoxyguanosine
   Deoxyguanosine [boundary] <=> Deoxyguanosine [cytosol]

31. t_Deoxyinosine
   Deoxyinosine [boundary] <=> Deoxyinosine [cytosol]

32. t_Deoxyuridine
   Deoxyuridine [boundary] <=> Deoxyuridine [cytosol]

33. t_DRibose
   D-Ribose [boundary] <=> D-Ribose [cytosol]

34. t_Glycerol
   Glycerol [boundary] <=> Glycerol [cytosol]

35. t_GSH
   GSH [boundary] <=> GSH [cytosol]

36. t_Guanine
   Guanine [boundary] <=> Guanine [cytosol]

37. t_H2S2O3
   H2S2O3 [boundary] <=> H2S2O3 [cytosol]

38. t_Heme
   Heme [boundary] <=> Heme [cytosol]

39. t_Homocysteine
   Homocysteine [boundary] <=> Homocysteine [cytosol]

40. t_HYXN
   HYXN [boundary] <=> HYXN [cytosol]

41. t_Inosine
   Inosine [boundary] <=> Inosine [cytosol]

42. t_LAlanine
   L-Alanine [boundary] <=> L-Alanine [cytosol]

43. t_LArginine
   L-Arginine [boundary] <=> L-Arginine [cytosol]

44. t_LAsparagine
   L-Asparagine [boundary] <=> L-Asparagine [cytosol]

45. t_LAspartate
   L-Aspartate [boundary] <=> L-Aspartate [cytosol]

46. t_LCysteine
   L-Cysteine [boundary] <=> L-Cysteine [cytosol]

47. t_LGlutamate
   L-Glutamate [boundary] <=> L-Glutamate [cytosol]

48. t_LGlutamine
   L-Glutamine [boundary] <=> L-Glutamine [cytosol]

49. t_LHistidine
   L-Histidine [boundary] <=> L-Histidine [cytosol]

50. t_LInositol
   L-Inositol [boundary] <=> L-Inositol [cytosol]

51. t_LIsoleucine
   L-Isoleucine [boundary] <=> L-Isoleucine [cytosol]

52. t_LLeucine
   L-Leucine [boundary] <=> L-Leucine [cytosol]

53. t_LLysine
   L-Lysine [boundary] <=> L-Lysine [cytosol]

54. t_LMethionine
   L-Methionine [boundary] <=> L-Methionine [cytosol]

55. t_LPhenylalanine
   L-Phenylalanine [boundary] <=> L-Phenylalanine [cytosol]

56. t_LThreonine
   L-Threonine [boundary] <=> L-Threonine [cytosol]

57. t_LTryptophan
   L-Tryptophan [boundary] <=> L-Tryptophan [cytosol]

58. t_LTyrosine
   L-Tyrosine [boundary] <=> L-Tyrosine [cytosol]

59. t_LValine
   L-Valine [boundary] <=> L-Valine [cytosol]

60. t_Maltose
   Maltose [boundary] <=> Maltose [cytosol]

61. t_Niacin
   Niacin [boundary] <=> Niacin [cytosol]

62. t_Ornithine
   Ornithine [boundary] <=> Ornithine [cytosol]

63. t_PPi
   PPi [boundary] <=> PPi [cytosol]

64. t_XAN
   XAN [boundary] <=> XAN [cytosol]

65. t_(R)3Hydroxybutanoate
   (R)-3-Hydroxybutanoate [boundary] <=> (R)-3-Hydroxybutanoate [cytosol]

66. t_5Deoxyadenosine
   5'-Deoxyadenosine [boundary] <=> 5'-Deoxyadenosine [cytosol]

67. t_Acetoacetate
   Acetoacetate [boundary] <=> Acetoacetate [cytosol]

68. t_BET
   BET [boundary] <=> BET [cytosol]

69. t_CysGly
   Cys-Gly [boundary] <=> Cys-Gly [cytosol]

70. t_Glycine
   Glycine [boundary] <=> Glycine [cytosol]

71. t_Glycolaldehyde
   Glycolaldehyde [boundary] <=> Glycolaldehyde [cytosol]

72. t_LProline
   L-Proline [boundary] <=> L-Proline [cytosol]

73. t_Methanol
   Methanol [boundary] <=> Methanol [cytosol]

74. t_NAcetylDglucosamine
   N-Acetyl-D-glucosamine [boundary] <=> N-Acetyl-D-glucosamine [cytosol]

75. t_Putrescine
   Putrescine [boundary] <=> Putrescine [cytosol]

76. t_Pyridoxal
   Pyridoxal [boundary] <=> Pyridoxal [cytosol]

77. t_Riboflavin
   Riboflavin [boundary] <=> Riboflavin [cytosol]

78. t_Spermidine
   Spermidine [boundary] <=> Spermidine [cytosol]

79. t_Thiamin
   Thiamin [boundary] <=> Thiamin [cytosol]

80. t_Thymidine
   Thymidine [boundary] <=> Thymidine [cytosol]

81. t_Uracil
   Uracil [boundary] <=> Uracil [cytosol]

82. t_Uridine
   Uridine [boundary] <=> Uridine [cytosol]

83. t_Mn2+
   Mn2+ [boundary] <=> Mn2+ [cytosol]

84. t_Fumarate
   Fumarate [boundary] <=> Fumarate [cytosol]

85. t_Oxidized glutathione
   Oxidized glutathione [boundary] <=> Oxidized glutathione [cytosol]

86. t_Adenine
   Adenine [boundary] <=> Adenine [cytosol]

87. t_Nicotinamide
   Nicotinamide [boundary] <=> Nicotinamide [cytosol]

88. t_Co2+
   Co2+ [boundary] <=> Co2+ [cytosol]

89. t_D-Glutamate
   D-Glutamate [boundary] <=> D-Glutamate [cytosol]

90. t_Chorismate
   Chorismate [boundary] <=> Chorismate [cytosol]

91. t_Folate
   Folate [boundary] <=> Folate [cytosol]

92. t_N-Acetyl-D-mannosamine
   N-Acetyl-D-mannosamine [boundary] <=> N-Acetyl-D-mannosamine [cytosol]

93. t_Siroheme
   Siroheme [boundary] <=> Siroheme [cytosol]

94. t_Menaquinone 7
   Menaquinone 7 [boundary] <=> Menaquinone 7 [cytosol]

95. NADH dehydrogenase (menaquinone-7 & 4 protons), EC 1.6.5.3
   NADH [cytosol] + 5 H+ [cytosol] + Menaquinone 7 [cytosol] => NAD [cytosol] + mql7 [cytosol] + 4 H+ [extracellularC]

96. NADH dehydrogenase (Menaquinone 7 & 2 protons)
   NADH [cytosol] + 3 H+ [cytosol] + Menaquinone 7 [cytosol] => NAD [cytosol] + mql7 [cytosol] + 2 H+ [extracellularC]

97. t_2-Demethylmenaquinone 8
   2-Demethylmenaquinone 8 [boundary] <=> 2-Demethylmenaquinone 8 [cytosol]

98. NADH dehydrogenase (demethylmenaquinone-8 & 3 protons) (periplasm), EC 1.6.5.3
   NADH [cytosol] + 2-Demethylmenaquinone 8 [cytosol] + H+ [extracellularC] => NAD [cytosol] + 2-Demethylmenaquinol 8 [cytosol]

99. NADH dehydrogenase (demethylmenaquinone-8 & 2.8 protons), EC 1.6.5.3
   NADH [cytosol] + 3.8 H+ [cytosol] + 2-Demethylmenaquinone 8 [cytosol] => NAD [cytosol] + 2-Demethylmenaquinol 8 [cytosol] + 2.8 H+ [extracellularC]

100. t_Menaquinone 8
   Menaquinone 8 [boundary] <=> Menaquinone 8 [cytosol]

101. NADH dehydrogenase (menaquinone-8 & 3 protons) (periplasm), EC 1.6.5.3
   NADH [cytosol] + 4 H+ [cytosol] + Menaquinone 8 [cytosol] => NAD [cytosol] + Menaquinol 8 [cytosol] + 3 H+ [extracellularC]

102. NADH dehydrogenase (menaquinone-8 & 2 protons), EC 1.6.5.3
   NADH [cytosol] + 3 H+ [cytosol] + Menaquinone 8 [cytosol] => NAD [cytosol] + Menaquinol 8 [cytosol] + 2 H+ [extracellularC]

103. t_Ubiquinone-8
   Ubiquinone-8 [boundary] <=> Ubiquinone-8 [cytosol]

104. t_2-Oxobutyrate
   2-Oxobutyrate [boundary] <=> 2-Oxobutyrate [cytosol]

105. t_Glycerol-3-phosphate
   Glycerol-3-phosphate [boundary] <=> Glycerol-3-phosphate [cytosol]

106. t_H+
   H+ [boundary] <=> H+ [cytosol]

107. t_Nicotinamide ribonucleotide
   Nicotinamide ribonucleotide [boundary] <=> Nicotinamide ribonucleotide [cytosol]

108. t_PAN
   PAN [boundary] <=> PAN [cytosol]

109. t_Pyridoxal phosphate
   Pyridoxal phosphate [boundary] <=> Pyridoxal phosphate [cytosol]

110. t_Zn2+
   Zn2+ [boundary] <=> Zn2+ [cytosol]

111. t_1,2-Diacyl-sn-glycerol dioctadecanoyl
   1,2-Diacyl-sn-glycerol dioctadecanoyl [boundary] <=> 1,2-Diacyl-sn-glycerol dioctadecanoyl [cytosol]

112. t_meso-2,6-Diaminopimelate
   meso-2,6-Diaminopimelate [boundary] <=> meso-2,6-Diaminopimelate [cytosol]

113. t_L-Serine
   L-Serine [boundary] <=> L-Serine [cytosol]

114. t_L-Fucose
   L-Fucose [boundary] <=> L-Fucose [cytosol]

115. t_octanoate
   octanoate [boundary] <=> octanoate [cytosol]

116. t_Amylose
   Amylose [boundary] <=> Amylose [cytosol]

117. t_Isovaleric_acid
   Isovaleric acid [boundary] <=> Isovaleric acid [cytosol]

118. t_H2O2
   H2O2 [boundary] <=> H2O2 [cytosol]

119. NADH dehydrogenase (ubiquinone-8 & 3 protons) (periplasm), EC 1.6.5.3
   NADH [cytosol] + 4 H+ [cytosol] + Ubiquinone-8 [cytosol] => NAD [cytosol] + Ubiquinol-8 [cytosol] + 3 H+ [extracellularC]

120. NADH:ubiquinone oxidoreductase, EC 1.6.5.3, 1.6.99.3
   QH2 [cytosol] => Q [cytosol] + 2 H+ [extracellularC]

121. NADH dehydrogenase (ubiquinone-8 & 4 protons), EC 1.6.5.3
   NADH [cytosol] + 5 H+ [cytosol] + Ubiquinone-8 [cytosol] => NAD [cytosol] + Ubiquinol-8 [cytosol] + 4 H+ [extracellularC]

122. NADH dehydrogenase (methylmenaquinone-7 & 4 protons), EC 1.6.5.3
   NADH [cytosol] + 5 H+ [cytosol] + methylmenaquinone 7 [cytosol] => NAD [cytosol] + methymenaquinol 7 [cytosol] + 4 H+ [extracellularC]

123. NADH dehydrogenase (ubiquinone-8 & 3.5 protons), EC 1.6.5.3
   NADH [cytosol] + 4.5 H+ [cytosol] + Ubiquinone-8 [cytosol] => NAD [cytosol] + Ubiquinol-8 [cytosol] + 3.5 H+ [extracellularC]

124. t_Sulfite
   Sulfite [boundary] <=> Sulfite [cytosol]

Subsystem: Transport